One subsystem of EMBL GEMs Phormidium tenue NIES 30, a genome-scale metabolic model of Phormidium tenue NIES 30: 29 reactions and 15 genes.
The model file names no subsystems; reactions are grouped by the subsystem or pathway that their identifiers have in BiGG, VMH, KEGG or MetaCyc, so a group may be only a fragment of its pathway.

reaction | equation | compartment | EC | gene rule | PMID
D-alanine-D-alanine dipeptidase | D-Alanyl-D-alanine + H2O -> 2 D-Alanine | cytosol | 3.4.13.22 | WP_073609604.1 | -
Murein D,D-endopeptidase (murein5px4p) (periplasm) | H2O + Two disacharide linked murein units, pentapeptide crosslinked tetrapeptide (A2pm->D-ala) (middle of chain) -> Two linked disacharide pentapeptide and tetrapeptide murein units (uncrosslinked, middle of chain) | periplasm | - | WP_073609673.1 | -
Murein D,D-endopeptidase (murein4px4px4p) (periplasm) | H2O + Three disacharide linked murein units (tetrapeptide crosslinked tetrapeptide (A2pm->D-ala) & tetrapeptide corsslinked tetrapeptide (A2pm->D-ala)) (middle of chain) -> Three disacharide linked murein units (tetrapeptide crosslinked tetrapeptide (A2pm->D-ala), one uncrosslinked tetrapaptide) (middle of chain) | periplasm | - | WP_073609673.1 | -
Murein lytic transglycosylase (murein4px4p4p) (periplasm) | Three disacharide linked murein units (tetrapeptide crosslinked tetrapeptide (A2pm->D-ala), one uncrosslinked tetrapaptide) (middle of chain) -> N-Acetyl-D-glucosamine(anhydrous)N-Acetylmuramyl-tetrapeptide + Two disacharide linked murein units, tetrapeptide corsslinked tetrapeptide (A2pm->D-ala) (middle of chain) | periplasm | - | WP_073607489.1 or WP_073609674.1 | -
N-Acetyl-D-glucosamine(anhydrous)N-Acetylmuramyl-tetrapeptide amidase (periplasm) | N-Acetyl-D-glucosamine(anhydrous)N-Acetylmuramyl-tetrapeptide + H2O -> L-alanine-D-glutamate-meso-2,6-diaminoheptanedioate-D-alanine + N-Acetyl-D-glucosamine(anhydrous)N-Acetylmuramic acid | periplasm | - | WP_084172822.1 | -
GlcNAc-anhMurNAc transport in via proton symport (periplasm) | N-Acetyl-D-glucosamine(anhydrous)N-Acetylmuramic acid [periplasm] + H+ [periplasm] -> N-Acetyl-D-glucosamine(anhydrous)N-Acetylmuramic acid [cytosol] + H+ [cytosol] | several | - | WP_073608537.1 | -
N-Acetyl-D-glucosamine(anhydrous)N-Acetylmuramyl beta -1,4-N-acetylglucosaminidase | N-Acetyl-D-glucosamine(anhydrous)N-Acetylmuramic acid + H2O -> N-Acetyl-D-glucosamine + 1,6-anhydrous-N-Acetylmuramate | cytosol | - | WP_084173198.1 | -
N-acetylglucosamine kinase | N-Acetyl-D-glucosamine + ATP -> N-Acetyl-D-glucosamine 6-phosphate + ADP + H+ | cytosol | 2.7.1.59 | - | -
1,6-anhydrous-N-Acetylmuramate kinase | 1,6-anhydrous-N-Acetylmuramate + ATP + H2O -> N-acetylmuramate 6-phosphate + ADP + H+ | cytosol | - | WP_073608313.1 | -
GlcNAc-anhMurNAc tetrapeptide transport in via proton symport (periplasm) | N-Acetyl-D-glucosamine(anhydrous)N-Acetylmuramyl-tetrapeptide [periplasm] + H+ [periplasm] -> N-Acetyl-D-glucosamine(anhydrous)N-Acetylmuramyl-tetrapeptide [cytosol] + H+ [cytosol] | several | - | WP_073608537.1 | -
N-Acetyl-D-glucosamine(anhydrous)N-Acetylmuramyl-tetrapeptide amidase | N-Acetyl-D-glucosamine(anhydrous)N-Acetylmuramyl-tetrapeptide + H2O -> L-alanine-D-glutamate-meso-2,6-diaminoheptanedioate-D-alanine + N-Acetyl-D-glucosamine(anhydrous)N-Acetylmuramic acid | cytosol | - | WP_084172822.1 | -
Tetrapeptide L,D-carboxypeptidase | L-alanine-D-glutamate-meso-2,6-diaminoheptanedioate-D-alanine + H2O -> L-alanine-D-glutamate-meso-2,6-diaminoheptanedioate + D-Alanine | cytosol | - | WP_073607954.1 or WP_073611288.1 | -
UDP-N-acetylmuramate:L-alanyl-gamma-D-glutamyl-meso-diaminopimelate ligase | L-alanine-D-glutamate-meso-2,6-diaminoheptanedioate + ATP + UDP-N-acetylmuramate -> ADP + H+ + Phosphate + UDP-N-acetylmuramoyl-L-alanyl-D-gamma-glutamyl-meso-2,6-diaminopimelate | cytosol | - | - | -
N-Acetyl-D-glucosamine(anhydrous)N-Acetylmuramyl-tetrapeptide L,D-carboxypeptidase | N-Acetyl-D-glucosamine(anhydrous)N-Acetylmuramyl-tetrapeptide + H2O -> D-Alanine + N-Acetyl-D-glucosamine(anhydrous)N-Acetylmuramyl-tripeptide | cytosol | - | WP_073607954.1 or WP_073611288.1 | -
N-Acetyl-D-glucosamine(anhydrous)N-Acetylmuramyl-tripeptide amidase | N-Acetyl-D-glucosamine(anhydrous)N-Acetylmuramyl-tripeptide + H2O -> L-alanine-D-glutamate-meso-2,6-diaminoheptanedioate + N-Acetyl-D-glucosamine(anhydrous)N-Acetylmuramic acid | cytosol | - | WP_084172822.1 | -
N-Acetyl-D-glucosamine(anhydrous)N-Acetylmuramyl-tripeptide beta -1,4-N-acetylglucosaminidase | N-Acetyl-D-glucosamine(anhydrous)N-Acetylmuramyl-tripeptide + H2O -> N-Acetyl-D-glucosamine + 1,6-anhydrous-N-Acetylmuramyl-tripeptide | cytosol | - | WP_084173198.1 | -
Anhydrous-N-Acetylmuramyl-tripeptide amidase | 1,6-anhydrous-N-Acetylmuramyl-tripeptide + H2O -> L-alanine-D-glutamate-meso-2,6-diaminoheptanedioate + 1,6-anhydrous-N-Acetylmuramate | cytosol | - | WP_084172822.1 | -
N-Acetyl-D-glucosamine(anhydrous)N-Acetylmuramyl-tetrapeptide beta -1,4-N-acetylglucosaminidase | N-Acetyl-D-glucosamine(anhydrous)N-Acetylmuramyl-tetrapeptide + H2O -> N-Acetyl-D-glucosamine + 1,6-anhydrous-N-Acetylmuramyl-tetrapeptide | cytosol | - | WP_084173198.1 | -
Anhydrous-N-Acetylmuramyl-tetrapeptide amidase | 1,6-anhydrous-N-Acetylmuramyl-tetrapeptide + H2O -> L-alanine-D-glutamate-meso-2,6-diaminoheptanedioate-D-alanine + 1,6-anhydrous-N-Acetylmuramate | cytosol | - | WP_084172822.1 | -
Anhydrous-N-Acetylmuramyl-tetrapeptide L,D-carboxypeptidase | 1,6-anhydrous-N-Acetylmuramyl-tetrapeptide + H2O -> D-Alanine + 1,6-anhydrous-N-Acetylmuramyl-tripeptide | cytosol | - | WP_073607954.1 or WP_073611288.1 | -
Murein D,D-endopeptidase (murein4px4p) (periplasm) | H2O + Two disacharide linked murein units, tetrapeptide corsslinked tetrapeptide (A2pm->D-ala) (middle of chain) -> Two linked disacharide tetrapeptide murein units (uncrosslinked, middle of chain) | periplasm | - | WP_073609673.1 | -
Murein lytic transglycosylase (murein4p4p) (periplasm) | Two linked disacharide tetrapeptide murein units (uncrosslinked, middle of chain) -> 2 N-Acetyl-D-glucosamine(anhydrous)N-Acetylmuramyl-tetrapeptide | periplasm | - | WP_073607489.1 or WP_073609674.1 | -
Murein L,D-endopeptidase (murein3px3p) (periplasm) | H2O + Two disacharide linked murein units, tripeptide crosslinked tripeptide (A2pm->A2pm) (middle of chain) -> Two linked disacharide tripeptide murein units (uncrosslinked, middle of chain) | periplasm | - | WP_073609122.1 or WP_073610061.1 or WP_084173065.1 or WP_084173075.1 or WP_084173436.1 | -
Murein lytic transglycosylase (murein3p3p) (periplasm) | Two linked disacharide tripeptide murein units (uncrosslinked, middle of chain) -> 2 N-Acetyl-D-glucosamine(anhydrous)N-Acetylmuramyl-tripeptide | periplasm | - | WP_073607489.1 or WP_073609674.1 | -
N-Acetyl-D-glucosamine(anhydrous)N-Acetylmuramyl-tripeptide amidase (periplasm) | N-Acetyl-D-glucosamine(anhydrous)N-Acetylmuramyl-tripeptide + H2O -> L-alanine-D-glutamate-meso-2,6-diaminoheptanedioate + N-Acetyl-D-glucosamine(anhydrous)N-Acetylmuramic acid | periplasm | - | WP_084172822.1 | -
Tripeptide (LalaDgluMdap) transport via ABC system (periplasm) | ATP [cytosol] + H2O [cytosol] + L-alanine-D-glutamate-meso-2,6-diaminoheptanedioate [periplasm] -> L-alanine-D-glutamate-meso-2,6-diaminoheptanedioate [cytosol] + ADP [cytosol] + H+ [cytosol] + Phosphate [cytosol] | several | - | - | -
GlcNAc-anhMurNAc tripeptide transport in via proton symport (periplasm) | N-Acetyl-D-glucosamine(anhydrous)N-Acetylmuramyl-tripeptide [periplasm] + H+ [periplasm] -> N-Acetyl-D-glucosamine(anhydrous)N-Acetylmuramyl-tripeptide [cytosol] + H+ [cytosol] | several | - | WP_073608537.1 | -
Murein L,D-endopeptidase (murein5px3p) (periplasm) | H2O + Two disacharide linked murein units, pentapeptide corsslinked tripeptide (A2pm->A2pm) (middle of chain) -> Two linked disacharide pentapeptide and tripeptide murein units (uncrosslinked, middle of chain) | periplasm | - | WP_073609122.1 or WP_073610061.1 or WP_084173065.1 or WP_084173075.1 or WP_084173436.1 | -
Murein lytic transglycosylase (murein4p3p) (periplasm) | Two linked disacharide tetrapeptide and tripeptide murein units (uncrosslinked, middle of chain) -> N-Acetyl-D-glucosamine(anhydrous)N-Acetylmuramyl-tripeptide + N-Acetyl-D-glucosamine(anhydrous)N-Acetylmuramyl-tetrapeptide | periplasm | - | WP_073607489.1 or WP_073609674.1 | -

Subsystem: Murein Recycling